Organism: Oryza rufipogon. Proteins placed by automatic annotation (unreviewed entries).

Sub-pathway: UDP-alpha-D-xylose from UDP-alpha-D-glucuronate
Step 1 of 1: UDP-glucuronate decarboxylase (EC 4.1.1.35). Genes: ORUFI03G13170 (A0A0E0NTB8)
  UDP-alpha-D-glucuronate + H(+) = UDP-alpha-D-xylose + CO2 [RHEA:23916]

Not placed at a step:
Other members. Genes: ORUFI01G39870 (A0A0E0N4P3), ORUFI01G41240 (A0A0E0N589), ORUFI03G13380 (A0A0E0NTE6), ORUFI05G14600 (A0A0E0PLE7), ORUFI07G27050 (A0A0E0QCN4)

Pathway: UDP-alpha-D-xylose biosynthesis (nucleotide-sugar biosynthesis) in Oryza rufipogon.
